# Nutrient uptake > nitrogen assimilation > nitrate assimilation > nitrate reductase

Organism: Sequoiadendron giganteum
Source: MapMan bin assignment (PLAZA 5.0)

Genes assigned to this bin (1):
- SEGI_07411

Identifier: 25.1.3.1
Parent bin: Nutrient uptake > nitrogen assimilation > nitrate assimilation
